Pathway: Longevity regulating pathway - Odocoileus virginianus (white-tailed deer)
KEGG pathway ovr04211
Organism: Odocoileus virginianus (white-tailed deer) (Eukaryotes > Animals > Mammals > Artiodactyla)
Projected from a reference pathway through KEGG orthologs, so not all of it need apply to this organism.
Class: Organismal Systems > Aging

Regulation of longevity depends on genetic and environmental factors. Caloric restriction (CR), that is limiting food intake, is recognized in mammals as the best characterized and most reproducible strategy for extending lifespan. Four pathways have been implicated in mediating the CR effect. These are the insulin like growth factor (IGF-1)/insulin signaling pathway, the sirtuin pathway, the adenosine monophosphate (AMP) activated protein kinase (AMPK) pathway and the target of rapamycin (TOR) pathway. The collective response of these pathways to CR is believed to promote cellular fitness and ultimately longevity via activation of autophagy, stress defense mechanisms, and survival pathways while attenuating proinflammatory mediators and cellular growth. Furthermore, there is evidence supporting that life span extension can be achieved with pharmacologic agents that mimic the effects of caloric restriction, such as rapamycin, via mTOR signaling blockade, resveratrol, by activating SIRT1 activity, and metformin, which seems to be a robust stimulator of AMPK activity. As an aging suppressor, Klotho is an important molecule in aging processes and its overexpression results in longevity.

Interactions and regulation (reference wiring, genes placed by orthology):
KL inhibits INSR and IRS2/IRS4/110126493 [IRS3].
INSR activates IRS2/IRS4/110126493 [IRS3].
IRS2/IRS4/110126493 [IRS3] activates PIK3CA group (PIK3CA, PIK3CD, PIK3R3, PIK3R2, PIK3R1).
PIK3CA group activates Phosphatidylinositol-3,4,5-trisphosphate.
Phosphatidylinositol-3,4,5-trisphosphate activates AKT1/AKT3/AKT2.
AKT1/AKT3/AKT2 activates ADCY1 group (ADCY1, ADCY2, ADCY3, ADCY4, ADCY5, ADCY6, ADCY7, ADCY8, ADCY9).
AKT1/AKT3/AKT2 activates MTOR/RPTOR/AKT1S1 by phosphorylation.
AKT1/AKT3/AKT2 inhibits the complex of TSC2 + TSC1.
AKT1/AKT3/AKT2 inhibits FOXO1/FOXO3 by phosphorylation.
ADCY1 group activates 3',5'-Cyclic AMP.
3',5'-Cyclic AMP activates PRKACB/PRKACA.
PRKACB/PRKACA inhibits FOXO1/FOXO3 by phosphorylation.
PRKACB/PRKACA induces expression of EHMT1/EHMT2.
FOXO1/FOXO3 induces expression of SOD2, CAT and ATG5.
The complex of TSC2 + TSC1 inhibits RHEB.
RHEB activates MTOR/RPTOR/AKT1S1.
MTOR/RPTOR/AKT1S1 activates RPS6KB2/RPS6KB1 by phosphorylation.
MTOR/RPTOR/AKT1S1 inhibits the complex of ULK1 + RB1CC1 + ATG13 + ATG101 and EIF4EBP1 by phosphorylation.
EIF4EBP1 inhibits EIF4E2/EIF4E/EIF4E1B.
INS activates INSR.
IGF1 activates IGF1R.
IGF1R activates HRAS/KRAS/NRAS.
HRAS/KRAS/NRAS activates PIK3CA group.
KL inhibits IGF1R.
Sirolimus activates MTOR/RPTOR/AKT1S1.
ADIPOQ activates ADIPOR2/ADIPOR1.
ADIPOR2/ADIPOR1 activates APPL1.
APPL1 activates Calcium cation.
Calcium cation activates CAMKK2.
CAMKK2 activates PRKAA1 group (PRKAA1, PRKAA2, PRKAB1, PRKAB2, PRKAG2, PRKAG1, PRKAG3) and CAMK4 by phosphorylation.
PRKAA1 group activates the complex of TSC2 + TSC1 by phosphorylation.
PRKAA1 group activates NAD+.
PRKAA1 group inhibits MTOR/RPTOR/AKT1S1.
PRKAA1 group activates FOXO1/FOXO3.
NAD+ activates SIRT1.
SIRT1 activates PPARGC1A and FOXO1/FOXO3.
SIRT1 inhibits BAX, TP53, NFKB1/RELA and PPARG.
CAMK4 indirectly induces expression of PPARGC1A.
Metformin indirectly activates PRKAA1 group.
Metformin indirectly inhibits MTOR/RPTOR/AKT1S1.
AMP indirectly activates STK11.
STK11 activates PRKAA1 group by phosphorylation.
TP53 induces expression of SESN1/SESN3/SESN2.
SESN1/SESN3/SESN2 activates PRKAA1 group.
Resveratrol indirectly activates SIRT1.

Genes:
PIK3CA (110128409): phosphatidylinositol-4,5-bisphosphate 3-kinase catalytic subunit alpha/beta/delta [K00922; EC 2.7.1.153]
PIK3CD (110133401): phosphatidylinositol-4,5-bisphosphate 3-kinase catalytic subunit alpha/beta/delta [K00922; EC 2.7.1.153]
BAX (110132352): apoptosis regulator BAX [K02159]
NFKB1 (110142656): nuclear factor NF-kappa-B p105 subunit [K02580]
PIK3R3 (110127085): phosphoinositide-3-kinase regulatory subunit alpha/beta/delta [K02649]
PIK3R2 (110131686): phosphoinositide-3-kinase regulatory subunit alpha/beta/delta [K02649]
PIK3R1 (110151992): phosphoinositide-3-kinase regulatory subunit alpha/beta/delta [K02649]
HRAS (110149624): GTPase HRas [K02833]
EIF4E2 (110138754): translation initiation factor 4E [K03259]
EIF4E (110142462): translation initiation factor 4E [K03259]
EIF4E1B (110148377): translation initiation factor 4E [K03259]
CAT (110149683): catalase [K03781; EC 1.11.1.6]
PRKACB (110135917): protein kinase A [K04345; EC 2.7.11.11]
PRKACA (110152813): protein kinase A [K04345; EC 2.7.11.11]
ATF4 (110130094): cyclic AMP-dependent transcription factor ATF-4 [K04374]
ATF2 (110134495): cyclic AMP-dependent transcription factor ATF-2 [K04450]
TP53 (110121763): tumor protein p53 [K04451]
AKT1 (110139687): RAC serine/threonine-protein kinase [K04456; EC 2.7.11.1]
AKT3 (110144907): RAC serine/threonine-protein kinase [K04456; EC 2.7.11.1]
AKT2 (110150104): RAC serine/threonine-protein kinase [K04456; EC 2.7.11.1]
INS (139029588): insulin [K04526]
INSR (110135611): (RefSeq) insulin receptor isoform X1 [K04527; EC 2.7.10.1]
SOD2 (110126626): superoxide dismutase, Fe-Mn family [K04564; EC 1.15.1.1]
RPS6KB2 (110133656): ribosomal protein S6 kinase beta [K04688; EC 2.7.11.1]
RPS6KB1 (110147287): ribosomal protein S6 kinase beta [K04688; EC 2.7.11.1]
RELA (110145932): transcription factor p65 [K04735]
IGF1R (110148753): (RefSeq) insulin-like growth factor 1 receptor [K05087; EC 2.7.10.1]
IGF1 (110129456): insulin-like growth factor 1 [K05459]
CAMK4 (110134827): calcium/calmodulin-dependent protein kinase IV [K05869; EC 2.7.11.17]
CREB1 (110150808): cyclic AMP-responsive element-binding protein 1 [K05870]
IRS2 (110140062): insulin receptor substrate 2 [K07187]
PRKAA1 (110128724): 5'-AMP-activated protein kinase, catalytic alpha subunit [K07198; EC 2.7.11.31]
PRKAA2 (110144424): 5'-AMP-activated protein kinase, catalytic alpha subunit [K07198; EC 2.7.11.31]
PRKAB1 (110140572): 5'-AMP-activated protein kinase, regulatory beta subunit [K07199]
PRKAB2 (110147510): 5'-AMP-activated protein kinase, regulatory beta subunit [K07199]
PRKAG2 (110124531): 5'-AMP-activated protein kinase, regulatory gamma subunit [K07200]
PRKAG1 (110133171): 5'-AMP-activated protein kinase, regulatory gamma subunit [K07200]
PRKAG3 (110144750): 5'-AMP-activated protein kinase, regulatory gamma subunit [K07200]
FOXO1 (110126740): forkhead box protein O1 [K07201]
PPARGC1A (110150379): alpha peroxisome proliferator-activated receptor gamma coactivator 1-alpha [K07202]
MTOR (110136357): serine/threonine-protein kinase mTOR [K07203; EC 2.7.11.1]
RPTOR (110126205): regulatory associated protein of mTOR [K07204]
EIF4EBP1 (110126571): eukaryotic translation initiation factor 4E binding protein 1 [K07205]
TSC1 (110148786): tuberous sclerosis 1 [K07206]
TSC2 (110132893): tuberous sclerosis 2 [K07207]
RHEB (110124541): Ras homolog enriched in brain [K07208]
ADIPOQ (110152125): adiponectin [K07296]
ADIPOR2 (110141910): adiponectin receptor [K07297]
ADIPOR1 (110143985): adiponectin receptor [K07297]
STK11 (110135335): serine/threonine-protein kinase 11 [K07298; EC 2.7.11.1]
CAMKK2 (110130490): calcium/calmodulin-dependent protein kinase kinase 2 [K07359; EC 2.7.11.17]
KRAS (110147304): GTPase KRas [K07827]
NRAS (110126290): GTPase NRas [K07828]
ADCY1 (110151950): adenylate cyclase 1 [K08041; EC 4.6.1.1]
ADCY2 (110132453): adenylate cyclase 2 [K08042; EC 4.6.1.1]
ADCY3 (110122844): adenylate cyclase 3 [K08043; EC 4.6.1.1]
ADCY4 (110129558): adenylate cyclase 4 [K08044; EC 4.6.1.1]
ADCY5 (110142129): adenylate cyclase 5 [K08045; EC 4.6.1.1]
ADCY6 (110133181): adenylate cyclase 6 [K08046; EC 4.6.1.1]
ADCY7 (110150599): adenylate cyclase 7 [K08047; EC 4.6.1.1]
ADCY8 (110125904): adenylate cyclase 8 [K08048; EC 4.6.1.1]
ADCY9 (110151852): adenylate cyclase 9 [K08049; EC 4.6.1.1]
ATG13 (110130065): autophagy-related protein 13 [K08331]
ATG5 (110140508): autophagy-related protein 5 [K08339]
PPARG (110124204): peroxisome proliferator-activated receptor gamma [K08530]
APPL1 (110134976): DCC-interacting protein 13 alpha [K08733]
CREB5 (110136668): cyclic AMP-responsive element-binding protein 5 [K09047]
CREB3L1 (110122636): cyclic AMP-responsive element-binding protein 3 [K09048]
CREB3 (110129214): cyclic AMP-responsive element-binding protein 3 [K09048]
CREB3L4 (110135673): cyclic AMP-responsive element-binding protein 3 [K09048]
CREB3L3 (110138342): cyclic AMP-responsive element-binding protein 3 [K09048]
CREB3L2 (110148716): cyclic AMP-responsive element-binding protein 3 [K09048]
ATF6B (110147757): cyclic AMP-dependent transcription factor ATF-6 beta [K09049]
FOXO3 (110126755): forkhead box protein O3 [K09408]
SESN1 (110126752): sestrin 1/3 [K10141]
SESN3 (110132296): sestrin 1/3 [K10141]
SIRT1 (110122380): NAD-dependent protein deacetylase sirtuin 1 [K11411; EC 2.3.1.286]
EHMT1 (110134114): [histone H3]-lysine9 N-trimethyltransferase EHMT [K11420; EC 2.1.1.355]
EHMT2 (110139425): [histone H3]-lysine9 N-trimethyltransferase EHMT [K11420; EC 2.1.1.355]
KL (110124859): klotho [K14756; EC 3.2.1.31]
AKT1S1 (110133150): proline-rich AKT1 substrate 1 [K16184]
110126493: insulin receptor substrate 3 [K17445]
IRS4 (110140103): insulin receptor substrate 4 [K17446]
RB1CC1 (110123747): RB1-inducible coiled-coil protein 1 [K17589]
ATG101 (110131797): autophagy-related protein 101 [K19730]
SESN2 (110147560): sestrin 2 [K20394]
ULK1 (110145412): serine/threonine-protein kinase ULK1 [K21357; EC 2.7.11.1]
